MapMan bin: Enzyme classification > EC_2 transferases > EC_2.3 acyltransferase
Species: Lonicera japonica
Database: MapMan bin assignment (PLAZA 5.0)
Identifier: 50.2.3
Parent bin: Enzyme classification > EC_2 transferases

Genes assigned to this bin (70):
- Lj1C1075T9
- Lj1C605T10
- Lj1C612T0
- Lj1C639T5
- Lj1C639T6
- Lj1P608T30
- Lj1P609T9
- Lj2A575T46
- Lj2A575T47
- Lj2A839G50
- Lj2C583G0
- Lj2C583T13
- Lj2C838T1
- Lj2C839T4
- Lj2P574T2
- Lj2P581T7
- Lj2P582T2
- Lj2P584T14
- Lj2P585T30
- Lj3A270T45
- Lj3A276T35
- Lj3A818T39
- Lj3C1064T7
- Lj4A35T44
- Lj4A645T20
- Lj4A95G11
- Lj4C73T15
- Lj4C769T3
- Lj5A347T28
- Lj5A348T16
- Lj5A350G26
- Lj5A351T18
- Lj5A622T22
- Lj5A659T17
- Lj5A660T20
- Lj5A755T15
- Lj5A757T10
- Lj5A758T4
- Lj5A767T25
- Lj5A767T26
- Lj5A767T27
- Lj5A768T12
- Lj5A768T13
- Lj5C185T17
- Lj5C192T2
- Lj5C350G5
- Lj5C755G0
- Lj5C755G2
- Lj5C755G4
- Lj5C760T3
- Lj5C91G2
- Lj5P633T12
- Lj5P759T11
- Lj5P760T10
- Lj6A232T32
- Lj6A63G27
- Lj6C68T6
- Lj6C717T25
- Lj6P642T51
- Lj6P655T36
- Lj6P656T51
- Lj6P819T41
- Lj7A462T52
- Lj7C460G4
- Lj8A14T31
- Lj8A71T57
- Lj9A380T27
- Lj9A381G41
- Lj9A389T65
- Lju1295C2T1
